28045.6 (emmamglass/ProbioticsAndWomensHealth): Limonene and pinene degradation
Organism: Mycobacterium celatum
10 reactions and 63 genes.
The model file names no subsystems; reactions are grouped by the subsystem or pathway that their identifiers have in BiGG, VMH, KEGG or MetaCyc, so a group may be only a fragment of its pathway.
Gene identifiers with a prefix, such as mxe:MYXE_24370, appear to be sequence matches in KEGG and can belong to other species.

1. limonene,NADPH:oxygen oxidoreductase, EC 1.14.13.107
   (+)-Limonene + NADPH + O2 + H+ => Limonene oxide + H2O + NADP  (cytosol)
   Genes: mxe:MYXE_24370 or mche:BB28_02480 or mye:AB431_26805 or thaa:CFI11_01855 or sct:SCAT_0119 or mnv:MNVI_12960

2. (S)-limonene,NADH:oxygen oxidoreductase, EC 1.14.13.107
   Limonene + NADH + O2 + H+ => (4S)-Limonene-1,2-epoxide + H2O + NAD  (cytosol)
   Genes: mxe:MYXE_24370 or mche:BB28_02480 or mye:AB431_26805 or thaa:CFI11_01855 or sct:SCAT_0119 or mnv:MNVI_12960

3. Limonene 1,2-Monooxygenase, EC 1.14.13.107
   NADH + O2 + H+ + (+)-Limonene => H2O + NAD + Limonene oxide  (cytosol)
   Genes: mxe:MYXE_24370 or mche:BB28_02480 or mye:AB431_26805 or thaa:CFI11_01855 or sct:SCAT_0119 or mnv:MNVI_12960

4. (S)-limonene,NADPH:oxygen oxidoreductase, EC 1.14.13.107
   NADPH + O2 + H+ + Limonene => H2O + NADP + (4S)-Limonene-1,2-epoxide  (cytosol)
   Genes: mxe:MYXE_24370 or mche:BB28_02480 or mye:AB431_26805 or thaa:CFI11_01855 or sct:SCAT_0119 or mnv:MNVI_12960

5. cis-2-Methyl-5-isopropylhexa-2,5-dienoyl-CoA hydro-lyase, EC 4.2.1.17
   cis-2-Methyl-5-isopropylhexa-2,5-dienoyl-CoA + H2O <=> 3-Hydroxy-2,6-dimethyl-5-methylene-heptanoyl-CoA  (cytosol)
   Genes: mnv:MNVI_08450 or mxe:MYXE_06550 or mhad:B586_05760 or mfj:MFLOJ_30940 or mmi:MMAR_4758 or mnv:MNVI_33150 or mnv:MNVI_06500 or mxe:MYXE_18290 or mpa:MAP_4136 or mxe:MYXE_05990 or mnv:MNVI_06490 or mxe:MYXE_35850 or mxe:MYXE_14570 or mnv:MNVI_30710 or mnv:MNVI_11980 or mrh:MycrhN_6191 or mxe:MYXE_09860 or mnv:MNVI_19570 or afg:AFULGI_00007660 or mtu:Rv0456c or mnv:MNVI_34550 or mmal:CKJ54_01185 or mkn:MKAN_19490 or mnv:MNVI_37670 or mxe:MYXE_40510 or sdf:ACG33_12435 or mye:AB431_01850 or mnv:MNVI_02130 or mcht:MCHIJ_42380 or mhad:B586_06350 or mjd:JDM601_3397

6. trans-2-Methyl-5-isopropylhexa-2,5-dienoyl-CoA hydro-lyase, EC 4.2.1.17
   trans-2-Methyl-5-isopropylhexa-2,5-dienoyl-CoA + H2O <=> 3-Hydroxy-2,6-dimethyl-5-methylene-heptanoyl-CoA  (cytosol)
   Genes: mnv:MNVI_08450 or mxe:MYXE_06550 or mhad:B586_05760 or mfj:MFLOJ_30940 or mmi:MMAR_4758 or mnv:MNVI_33150 or mnv:MNVI_06500 or mxe:MYXE_18290 or mpa:MAP_4136 or mxe:MYXE_05990 or mnv:MNVI_06490 or mxe:MYXE_35850 or mxe:MYXE_14570 or mnv:MNVI_30710 or mnv:MNVI_11980 or mrh:MycrhN_6191 or mxe:MYXE_09860 or mnv:MNVI_19570 or afg:AFULGI_00007660 or mtu:Rv0456c or mnv:MNVI_34550 or mmal:CKJ54_01185 or mkn:MKAN_19490 or mnv:MNVI_37670 or mxe:MYXE_40510 or sdf:ACG33_12435 or mye:AB431_01850 or mnv:MNVI_02130 or mcht:MCHIJ_42380 or mhad:B586_06350 or mjd:JDM601_3397

7. limonene-1,2-epoxide hydrolase, EC 3.3.2.8
   (1R,2R,4S)-1-methyl-4-(prop-1-en-2-yl)cyclohexane-1,2-diol => H2O + (4S)-Limonene-1,2-epoxide  (cytosol)
   Genes: myo:OEM_35050 or mnv:MNVI_14970 or nfr:ERS450000_05723

8. limonene-1,2-epoxide hydrolase, EC 3.3.2.8
   Limonene-1,2-diol => Limonene oxide + H2O  (cytosol)
   Genes: myo:OEM_35050 or mnv:MNVI_14970 or nfr:ERS450000_05723

9. 4-isopropenyl-7-methyloxepan-2-one lactonohydrolase, EC 3.1.1.83
   (4S,7R)-4-Isopropenyl-7-methyl-2-oxo-oxepanone + H2O => (3S)-6-Hydroxy-3-isopropenyl-heptanoate + H+  (cytosol)
   Genes: mkn:MKAN_17670 or mid:MIP_04719 or age:AA314_00828 or pmy:Pmen_1891 or pbr:PB2503_06407 or mpa:MAP_2197 or lmoi:VV02_08280 or mlv:CVS47_01889 or lmoi:VV02_16325 or dsu:Dsui_1821

10. Aldehyde:NAD+ oxidoreductase, EC 1.2.1.3
   Perillaldehyde + H2O + NAD <=> Perillic acid + NADH + 2 H+  (cytosol)
   Genes: mpa:MAP_0755 or bxe:Bxe_A0172 or mnv:MNVI_11260 or mnv:MNVI_19690 or mxe:MYXE_37550 or mxe:MYXE_47590 or mthn:4412656_00421 or myv:G155_01255 or mit:OCO_17100 or mmi:MMAR_4322 or sld:T261_0279 or mchi:AN480_17955 or mav:MAV_5202